Clusters of the STRING functional association network
Organism: Trifolium pratense

Mixed, incl. Regulation of defense response to oomycetes, and Beta-galactosidase, beta-sandwich domain: L195_g047938, L195_g028694, L195_g031427, L195_g036937, L195_g043184
Mixed, incl. WAX2 C-terminal domain, and CG-1 DNA-binding domain: L195_g060904, L195_g057315, L195_g029223, L195_g031501, L195_g032072, L195_g032534, L195_g032745, L195_g036519, L195_g037289, L195_g037552, L195_g037638, L195_g038349, L195_g034758, L195_g038651, L195_g042571, L195_g046700, L195_g047585, L195_g005478, L195_g016327, L195_g016869, L195_g018515, L195_g018906, L195_g019230, L195_g019893, L195_g020288, L195_g021576, L195_g022990, L195_g024812, L195_g001057, L195_g001627, L195_g001889, L195_g002462, L195_g004168, L195_g005294, L195_g005393, L195_g006150, L195_g006779, L195_g007114, L195_g009031, annexin, L195_g005923, L195_g013800
Mixed, incl. WAX2 C-terminal domain, and WUSCHEL-related homeobox 13-like: L195_g060904, L195_g057315, L195_g031501, L195_g032072, L195_g032534, L195_g032745, L195_g036519, L195_g037289, L195_g037552, L195_g037638, L195_g038349, L195_g038651, L195_g042571, L195_g046700, L195_g047585, L195_g005478, L195_g016327, L195_g016869, L195_g018515, L195_g018906, L195_g019893, L195_g020288, L195_g021576, L195_g022990, L195_g024812, L195_g001627, L195_g007114, L195_g005923, L195_g013800
Mixed, incl. WUSCHEL-related homeobox 13-like, and Protein of unknown function DUF789: L195_g060904, L195_g031501, L195_g032072, L195_g032534, L195_g036519, L195_g037289, L195_g037552, L195_g037638, L195_g038349, L195_g038651, L195_g042571, L195_g005478, L195_g019893, L195_g020288, L195_g024812, L195_g001627, L195_g013800
Mixed, incl. NADH-ubiquinone reductase complex 1 MLRQ subunit, and SecE superfamily: L195_g060904, L195_g031501, L195_g036519, L195_g037552, L195_g038349, L195_g042571, L195_g005478, L195_g019893, L195_g020288, L195_g024812, L195_g013800
Mixed, incl. SecE superfamily, and Polysome binding: L195_g060904, L195_g037552, L195_g038349, L195_g019893, L195_g020288, L195_g013800
WUSCHEL-related homeobox 13-like, and Protein of unknown function DUF789: L195_g032072, L195_g032534, L195_g037289, L195_g037638, L195_g038651, L195_g001627
WAX2 C-terminal domain: L195_g032745, L195_g047585, L195_g016327, L195_g016869, L195_g018515, L195_g022990
Mixed, incl. CG-1 DNA-binding domain, and WUSCHEL-related homeobox 13-like: L195_g019230, L195_g001057, L195_g001889, L195_g002462, L195_g004168, L195_g005294, L195_g005393, L195_g006150, L195_g006779, L195_g009031, annexin
Mixed, incl. CG-1 DNA-binding domain, and WUSCHEL-related homeobox 13-like: L195_g019230, L195_g001057, L195_g002462, L195_g005393, L195_g006150, L195_g006779
CG-1 DNA-binding domain, and Annexin D, plant: L195_g001889, L195_g004168, L195_g005294, L195_g009031, annexin
Mostly uncharacterized, incl. SAWADEE domain, and Casparian strip membrane protein domain: L195_g048178, L195_g048404, L195_g049165, L195_g050170, L195_g051811, L195_g056058, L195_g029683, L195_g030253, L195_g031191, L195_g031733, L195_g032358, L195_g033995, L195_g034517, L195_g034793, L195_g036762, L195_g037068, L195_g037482, L195_g037716, L195_g038915, L195_g040760, L195_g042415, L195_g042592, L195_g043956, L195_g045044, L195_g045289, L195_g045402, L195_g045812, L195_g046482, L195_g047450, L195_g015807, L195_g017232, L195_g017918, L195_g017969, L195_g018156, L195_g019747, L195_g021978, L195_g023557, L195_g024511, L195_g001302, L195_g001494, L195_g001599, L195_g002148, L195_g002196, L195_g002475, L195_g003242, L195_g003617, L195_g004672, L195_g005617, L195_g006311, L195_g009194, L195_g009470, L195_g010589, L195_g011863, L195_g014122
Mostly uncharacterized, incl. SAWADEE domain, and Casparian strip membrane protein domain: L195_g048178, L195_g048404, L195_g049165, L195_g050170, L195_g056058, L195_g030253, L195_g031191, L195_g031733, L195_g032358, L195_g033995, L195_g034517, L195_g034793, L195_g036762, L195_g037068, L195_g037716, L195_g038915, L195_g040760, L195_g042415, L195_g043956, L195_g045289, L195_g045402, L195_g045812, L195_g046482, L195_g015807, L195_g017232, L195_g017918, L195_g017969, L195_g018156, L195_g019747, L195_g021978, L195_g023557, L195_g024511, L195_g001302, L195_g001494, L195_g001599, L195_g002196, L195_g002475, L195_g003242, L195_g003617, L195_g004672, L195_g005617, L195_g006311, L195_g009470, L195_g010589, L195_g011863, L195_g014122
Mostly uncharacterized, incl. SAWADEE domain, and Protein of unknown function, DUF573: L195_g048178, L195_g048404, L195_g049165, L195_g050170, L195_g056058, L195_g030253, L195_g031191, L195_g031733, L195_g032358, L195_g033995, L195_g034517, L195_g034793, L195_g036762, L195_g037068, L195_g037716, L195_g038915, L195_g040760, L195_g043956, L195_g045289, L195_g045402, L195_g045812, L195_g046482, L195_g015807, L195_g017232, L195_g019747, L195_g021978, L195_g024511, L195_g001302, L195_g001494, L195_g001599, L195_g002196, L195_g002475, L195_g003242, L195_g003617, L195_g004672, L195_g005617, L195_g006311, L195_g009470, L195_g010589, L195_g011863, L195_g014122
Mostly uncharacterized, incl. SAWADEE domain, and Protein of unknown function, DUF573: L195_g048404, L195_g049165, L195_g050170, L195_g056058, L195_g030253, L195_g031733, L195_g032358, L195_g034517, L195_g034793, L195_g036762, L195_g037068, L195_g037716, L195_g038915, L195_g040760, L195_g045402, L195_g045812, L195_g046482, L195_g015807, L195_g017232, L195_g021978, L195_g024511, L195_g001302, L195_g001494, L195_g001599, L195_g002196, L195_g002475, L195_g003242, L195_g003617, L195_g006311, L195_g009470, L195_g010589, L195_g014122
Mostly uncharacterized, incl. Protein of unknown function, DUF573, and Tapetum determinant 1: L195_g048404, L195_g049165, L195_g050170, L195_g056058, L195_g032358, L195_g034517, L195_g036762, L195_g037716, L195_g040760, L195_g045402, L195_g045812, L195_g046482, L195_g017232, L195_g021978, L195_g024511, L195_g001302, L195_g001494, L195_g001599, L195_g003242, L195_g009470, L195_g010589, L195_g014122
Mostly uncharacterized, incl. Protein PHOX1-4, and Protein of unknown function, DUF573: L195_g049165, L195_g050170, L195_g034517, L195_g036762, L195_g040760, L195_g045402, L195_g045812, L195_g017232, L195_g021978, L195_g024511, L195_g001494, L195_g001599, L195_g003242, L195_g009470, L195_g010589, L195_g014122
Mixed, incl. Protein PHOX1-4, and Plus-end-directed microtubule motor activity: L195_g049165, L195_g040760, L195_g045402, L195_g045812, L195_g024511, L195_g001494
Mixed, incl. Protein of unknown function, DUF573, and Double-stranded RNA binding motif: L195_g050170, L195_g034517, L195_g036762, L195_g001599, L195_g010589, L195_g014122
Mixed, incl. Ribonuclease P subunit, Rpr2/Snm1/Rpp21, and Reticulon-like protein B17/18/21: L195_g031733, L195_g034793, L195_g038915, L195_g015807, L195_g002475
Uncharacterized: L195_g033995, L195_g043956, L195_g045289, L195_g004672, L195_g005617
Mixed, incl. ISG15 antiviral mechanism, and Eukaryotic translation initiation factor 4F complex: L195_g049668, L195_g058064, L195_g051070, L195_g051238, L195_g053194, L195_g053762, L195_g055553, L195_g063717, L195_g027944, L195_g028036, L195_g028723, L195_g028919, L195_g030480, L195_g031619, L195_g031828, L195_g036382, L195_g036967, L195_g037049, L195_g037108, L195_g037353, L195_g037785, L195_g037900, L195_g038958, L195_g040331, L195_g041431, L195_g042150, L195_g044312, L195_g046232, L195_g046467, L195_g047657, L195_g015056, L195_g015718, L195_g015976, L195_g017289, L195_g019273, L195_g019305, L195_g020889, L195_g021187, L195_g021891, L195_g022981, L195_g024862, L195_g025401, L195_g026864, L195_g000763, ataxin-2, GD3A, L195_g002458, L195_g003492, L195_g003677, L195_g004750, L195_g005998, L195_g007281, L195_g008335, L195_g008709, L195_g011371, L195_g011652, L195_g012718
Mixed, incl. Seipin family, and Transcription factor IND-like: L195_g051811, L195_g029683, L195_g037482, L195_g042592, L195_g047450, L195_g002148
ISG15 antiviral mechanism, and Eukaryotic translation initiation factor 4F complex: L195_g049668, L195_g058064, L195_g051070, L195_g051238, L195_g053194, L195_g053762, L195_g063717, L195_g027944, L195_g028723, L195_g028919, L195_g030480, L195_g031619, L195_g031828, L195_g036382, L195_g036967, L195_g037049, L195_g037108, L195_g037353, L195_g037785, L195_g038958, L195_g040331, L195_g041431, L195_g044312, L195_g046232, L195_g046467, L195_g047657, L195_g015056, L195_g015718, L195_g015976, L195_g017289, L195_g019273, L195_g020889, L195_g021891, L195_g022981, L195_g024862, L195_g025401, L195_g026864, L195_g000763, GD3A, L195_g002458, L195_g003677, L195_g004750, L195_g005998, L195_g007281, L195_g008335, L195_g008709, L195_g011652
Mostly uncharacterized, incl. F-box protein EID1-like, and BTB/POZ domain: L195_g048196, L195_g049203, L195_g054486, L195_g056047, L195_g029780, L195_g030013, L195_g033184, L195_g037007, L195_g040415, L195_g040651, L195_g042652, L195_g044424, L195_g015410, L195_g023357, L195_g002029, L195_g001831, L195_g011192
Mixed, incl. F-box protein EID1-like, and BTB/POZ domain: L195_g048196, L195_g054486, L195_g056047, L195_g033184, L195_g037007, L195_g042652, L195_g023357, L195_g002029, L195_g001831, L195_g011192
Mixed, incl. F-box protein EID1-like, and Protein of unknown function DUF677: L195_g054486, L195_g056047, L195_g037007, L195_g042652, L195_g002029
Eukaryotic translation initiation factor 4F complex, and ISG15 antiviral mechanism: L195_g049668, L195_g058064, L195_g051238, L195_g027944, L195_g028723, L195_g028919, L195_g031619, L195_g031828, L195_g036382, L195_g036967, L195_g037108, L195_g037353, L195_g040331, L195_g041431, L195_g046232, L195_g046467, L195_g047657, L195_g015056, L195_g015976, L195_g020889, L195_g021891, L195_g025401, GD3A, L195_g002458, L195_g003677, L195_g005998, L195_g007281, L195_g008709
Mixed, incl. Dynamin GTPase effector domain, and Cytochrome c oxidase biogenesis protein Cmc1 like: L195_g051698, L195_g051828, L195_g055740, L195_g032932, L195_g033196, L195_g029961, L195_g041334, L195_g043582, L195_g044646, L195_g046771, L195_g019379, L195_g026126, L195_g001582, L195_g005954, L195_g014553
Eukaryotic translation initiation factor 4F complex, and Polyadenylate binding protein, human types 1, 2, 3, 4: L195_g027944, L195_g028723, L195_g031619, L195_g031828, L195_g036967, L195_g037108, L195_g046232, L195_g046467, L195_g047657, L195_g015976, L195_g025401, L195_g002458, L195_g003677, L195_g005998, L195_g007281, L195_g008709
Mixed, incl. F-box protein FBS1-like, and Signal peptidase complex subunit 1: L195_g051828, L195_g033196, L195_g043582, L195_g044646, L195_g019379
Mixed, incl. Cytochrome c oxidase biogenesis protein Cmc1 like, and Dynamin central region: L195_g051698, L195_g055740, L195_g041334, L195_g026126, L195_g014553
Eukaryotic initiation factor 4E, and Middle domain of eukaryotic initiation factor 4G (eIF4G): L195_g036967, L195_g037108, L195_g047657, L195_g015976, L195_g002458, L195_g003677, L195_g005998
Mostly uncharacterized, incl. Protein XRI1, and p53 and DNA damage-regulated protein 1: L195_g048546, L195_g039549, L195_g042888, L195_g043213, L195_g045820, L195_g017841, L195_g017980, L195_g017986, L195_g018676, L195_g018887, L195_g003496, L195_g005823, L195_g007709, L195_g007808, L195_g009425, L195_g011820, L195_g013117
Mixed, incl. Protein XRI1, and Zn-finger in ubiquitin-hydrolases and other protein: L195_g048546, L195_g042888, L195_g043213, L195_g045820, L195_g017980, L195_g018676, L195_g018887, L195_g007709, L195_g007808, L195_g009425, L195_g011820, L195_g013117
Mixed, incl. Protein XRI1, and Zn-finger in ubiquitin-hydrolases and other protein: L195_g043213, L195_g045820, L195_g018676, L195_g007709, L195_g009425, L195_g011820, L195_g013117
Mixed, incl. p53 and DNA damage-regulated protein 1, and Zinc finger, PHD-type, conserved site: L195_g039549, L195_g017841, L195_g017986, L195_g003496, L195_g005823
Mixed, incl. Dynamin central region, and Dynamin GTPase effector domain: L195_g030738, L195_g031493, L195_g015024, L195_g000454, L195_g000456
Mostly uncharacterized, incl. YhbY-like superfamily, and NYN domain: L195_g048673, L195_g051753, L195_g052684, L195_g054175, L195_g029061, L195_g029781, L195_g030113, L195_g033736, L195_g033779, L195_g034940, L195_g036238, L195_g038442, L195_g038617, L195_g040278, L195_g040635, L195_g042329, L195_g046293, L195_g046955, L195_g015222, L195_g015313, L195_g016919, L195_g018083, L195_g019082, L195_g019408, L195_g019668, L195_g020482, L195_g025863, L195_g000315, L195_g000840, L195_g001398, L195_g005256, L195_g010278, L195_g010764, L195_g011298, L195_g011592, L195_g012013, L195_g014820
Mixed, incl. YhbY-like superfamily, and VAN3-binding protein: L195_g054175, L195_g029061, L195_g029781, L195_g034940, L195_g038442, L195_g038617, L195_g040278, L195_g040635, L195_g042329, L195_g046293, L195_g046955, L195_g018083, L195_g019408, L195_g025863, L195_g000840, L195_g001398, L195_g005256, L195_g010278, L195_g011298, L195_g012013, L195_g014820
